MapMan bin: Protein biosynthesis > ribosome biogenesis > large ribosomal subunit (LSU) > LSU processome > pre-60S ribosomal subunit nuclear export > export factor (ARX1)
Species: Chenopodium quinoa
Database: MapMan bin assignment (MapMan store resource 546)
Identifier: 17.1.2.2.2.2
Parent bin: Protein biosynthesis > ribosome biogenesis > large ribosomal subunit (LSU) > LSU processome > pre-60S ribosomal subunit nuclear export

Genes assigned to this bin (2):
- aur62010443-ra
- aur62030474-ra
